Organism: Jatropha curcas

Inferred computationally, by protein orthology, from the curated rice pathway; names of forms and residue numbers follow that pathway's proteins.

Steps (the source gives no order):

1. Conversion of L-Cys to L-Ala
Equation: a protein L-cysteine + L-Cys -> L-Ala + a protein-S-sulfanylcysteine
Compartment: mitochondrial matrix
Catalyst: JcCB0652791.10, cysteine desulfurase activity (EC 2.8.1.7)
Where:
  L-Cys = L-cysteine zwitterion
  L-Ala = L-alanine zwitterion

2. Conversion of L-Cys to sulfide
Equation: H2O + L-Cys -> NH3 + S(2-) + PYR
Compartment: peroxisomal matrix
Catalyst: Homologues of L-cysteine desulfhydrase 2, L-cysteine desulfhydrase activity (EC 4.4.1.1)
Where:
  S(2-) = sulfide(2-)
  PYR = pyruvate
  Homologues of L-cysteine desulfhydrase 2 = any of JcCA0149941.20, JcCA0149451.20

3. Conversion of L-Cys to sulfide
Equation: H2O + L-Cys -> NH3 + PYR + S(2-)
Compartment: cytosol
Catalyst: Homologues of L-cysteine desulfhydrase 1, L-cysteine desulfhydrase activity (EC 4.4.1.1)
Where:
  Homologues of L-cysteine desulfhydrase 1 = any of JcCA0149941.20, JcCA0149451.20

4. Conversion of sulfite to sulfate
Equation: H2O + sulfite(2-) + O2 -> H2O2 + SO4(2-)
Compartment: mitochondrial matrix
Catalyst: JcCA0155011.40, sulfite oxidase activity (EC 1.8.3.1)
Where:
  SO4(2-) = sulfate

5. Conversion of 3-mercaptopyruvate to pyruvate
Equation: 3MPYR + HCN -> HSCN + PYR
Compartment: mitochondrial matrix
Catalyst: JcCA0294301.10 [cytosol], 3-mercaptopyruvate sulfurtransferase activity (EC 2.8.1.2)
Where:
  3MPYR = 3-mercaptopyruvate
  HCN = hydrogen cyanide
  HSCN = thiocyanate

Participating genes (5): JcCA0149451.20, JcCA0149941.20, JcCA0155011.40, JcCA0294301.10, JcCB0652791.10

Name of the pathway: Cysteine degradation
Plant Reactome R-JCU-1119612; GO: L-cysteine catabolic process (GO:0019448)

Part of: Amino acid catabolism